L-cysteine biosynthesis in Rattus norvegicus

Class: Amino-acid biosynthesis. Proteins placed by automatic annotation (unreviewed entries).

Sub-pathway: L-cysteine from L-homocysteine and L-serine
Step 1 of 2: cystathionine beta-synthase (EC 4.2.1.22). Genes: Cbs (A0A8I6AE71)
  L-homocysteine + L-serine = L,L-cystathionine + H2O [RHEA:10112]
Step 2 of 2: cystathionine gamma-lyase (EC 4.4.1.1); homocysteine desulfhydrase (EC 4.4.1.2). Genes: Cth (Q9EQS4)
  L,L-cystathionine + H2O = 2-oxobutanoate + L-cysteine + NH4(+) [RHEA:14005]
  L-homoserine = 2-oxobutanoate + NH4(+) [RHEA:24923]
  L-homocysteine + H2O = 2-oxobutanoate + hydrogen sulfide + NH4(+) + H(+) [RHEA:14501]
  L-cysteine + H2O = hydrogen sulfide + pyruvate + NH4(+) + H(+) [RHEA:24931]
  L-selenocystathionine + H2O = L-selenocysteine + 2-oxobutanoate + NH4(+) [RHEA:31151]

Not placed at a step:
Other members. Genes: Cth (F7EXI5)
